AGORA2 Hafnia paralvei FDAARGOS 158: Tetrahydrobiopterin metabolism
Organism: Hafnia paralvei FDAARGOS 158
3 reactions and 2 genes.
Reactions are grouped by the subsystem they have in other AGORA2 strains.

1. 6, 7-Dihydropteridine Reductase, EC 1.5.1.34
   6,7-dihydrobiopterin + H+ + NADH => NAD+ + 5,6,7,8-tetrahydrobiopterin  (cytoplasm)
   Genes: Hafnia_paralvei_FDAARGOS_158__.RAST.CDS.99

2. GTP Cyclohydrolase I, EC 3.5.4.16
   GTP + H2O => 7,8-dihydroneopterin 3-triphosphate(4-) + Formate + H+  (cytoplasm)
   Genes: Hafnia_paralvei_FDAARGOS_158__.RAST.CDS.3736

3. NADPH:6, 7-Dihydropteridine Oxidoreductase Ec:1.5.1.34
   6,7-dihydrobiopterin + H+ + NADPH => NADP+ + 5,6,7,8-tetrahydrobiopterin  (cytoplasm)
   Genes: Hafnia_paralvei_FDAARGOS_158__.RAST.CDS.99